Prostaglandin biosynthesis in Phytophthora cactorum

Class: Lipid metabolism. Proteins placed by automatic annotation (unreviewed entries).

Member: prostaglandin-E synthase (EC 5.3.99.3). Genes: PC110_g18700 (A0A329RJR5)
  prostaglandin H2 = prostaglandin E2 [RHEA:12893]
  prostaglandin H2 = (12S)-hydroxy-(5Z,8E,10E)-heptadecatrienoate + malonaldehyde [RHEA:48644]
